superpathway of rosmarinic acid biosynthesis

Organism: Phyllostachys edulis
Source: MosobambooCyc enzyme list, placed on PMN pathways by enzyme name (computationally predicted pathway/genome database)

Identifier: PWY-5071
Pathway class: Cinnamate Biosynthesis
Sub-pathways: rosmarinic acid biosynthesis II; rosmarinic acid biosynthesis I
Linked pathways: L-tyrosine -> L-tyrosine biosynthesis II
Expected taxonomic range: Tracheophyta
Expected taxonomic range: Tracheophyta
References: PMID 12482446, 12721853, 11943155, 5484678, 15284489, 16133208, 7948897

Summary (from the reference record of this pathway):
General background: This superpathway illustrates the metabolic steps of the rosmarinic acid biosynthesis. Rosmarinic acid (RA) is an ester of caffeic acid and 3,4-dihydrophenyllactic acid and is widely spread in species of the Lamiaceae and Boraginaceae [PMID 12482446] but also occurs in lower plants such as ferns and hornworts [PMID 12721853]. Beside rosmarinic acid its 3'-O-β-glucoside (rosmarinic acid 3'-O-β-glucoside) has been identified in the hornwort Anthoceros agrestis [PMID 16133208] accumulating up to 1% of the cell dry weight. Other rosmarinic acid derivatives of biological importance are lithospermic acid, a conjugate of rosmarinic acid and caffeic acid, and lithospermic acid B a dimer of rosmarinic acid [PMID 12482446]. The biosynthesis of rosmarinic acid has been extensively studied for two reasons. Rosmarinic acid has been shown to be a useful compound with regard to medicine virtue and as food additive. In addition, RA is considered as a preformed, constitutively accumulated compound involved in the defense against microbes. The other reason was the challenge to unravel the interesting biosynthesis consisting of two parallel biosynthetic pathways that have to be regulated in a coordinated manner [PMID 11943155]. About the pathway: RA biosynthesis has been first investigated in Mentha arvense and Mentha piperita [PMID 5484678] confirming the involvement of two parallel pathways for the making of rosmarinic acid. The metabolic origin for the formation of the two crucial compounds coumaroyl-CoA and 4-hydroxyphenyllactate was identified as L-phenylalanine and L-tyrosine, respectively. The most experimental support for the RA biosynthesis has been obtained from species of the Lamiaceae family (Coleus blumei, Anchusa officinalis) elucidating the detailed enzymatic steps resulting in the formation of RA (rosmarinic acid biosynthesis I) [PMID 12482446]. Coumaroyl-CoA is one of the essential components being used for the assembly of rosmarinic acid. It is derived from L-phenylalanine in three well characterized enzymatic steps in plants catalyzed by L-phenylalanine-ammonia-lyase (PAL), cinnamic acid 4-hydroxylase (C4H) and 4-coumaric acid-CoA ligase (4CL) (compare phenylpropanoid biosynthesis, initial reactions). The other metabolic branch contributing to the biosynthesis of RA originates from L-tyrosine resulting in the formation of 4-hydroxyphenyllactate (4HPL). The two moieties of the parallel pathways are connected by rosmarinic acid synthase (RAS) catalyzing a transesterification reaction. The RAS accepted caffeoyl-CoA and 3,4-dihydroxyphenyllactic acid (DHPL) resulting in the formation of rosmarinic acid. It should be noted that only the R(+)-stereoisomer of 3,4-dihydroxyphenyllactic acid is accepted by the RAS. On the other side 4-coumaroyl-CoA and either DHPL or its monohydroxylated isomer, 4-hydroxyphenyllactic acid (pHPL) was converted to their corresponding coumaroyl-hydroxyphenyllactates. The enzymatic capability of RAS and the precedent enzyme hydroxypuruvate reductase [PMID 15284489] to accept different substrates (mono- or dihydroxylated forms of phenyllactates/phenylacetates) prompted the proposition for a potential second biosynthetic route for RA (rosmarinic acid biosynthesis II). The enzyme catalyzing the entry step into this potential pathway is tyrosine hydroxylase (EC 1.14.16.2) and has been purified from Portulaca grandiflora. The formation of L-3,4-dihydroxyphenylalanine (DOPA) can also be accomplished by the action of polyphenol oxidases (EC 1.10.3.1) (e.g. [PMID 7948897]). It is not known precisely at what stage or order in the rosmarinic acid biosynthesis the two hydroxygroups in the 3- and 3'-position of the phenolic rings of 4-coumaroyl-4'-hydroxyphenyllactate are introduced. These two last steps are catalyzed by two separate cytochrome P450 dependent monooxygenases introducing hydroxyl groups to the 3- and 3'-position of 4-coumaroyl-4'-hydroxyphenyllactate [PMID 11943155]. Whereas the 3-hydroxylation of this hydroxycinnamic acid ester has been established the 3'-hydroxylation has yet to be fully characterized.

Reaction steps:
[rosmarinic acid biosynthesis II]
1. 5,6,7,8-tetrahydrobiopterin + L-tyrosine + dioxygen => L-dopa + 4a-hydroxy-L-erythro-5,6,7,8-tetrahydrobiopterin (EC 1.14.16.2; TYROSINE-3-MONOOXYGENASE-RXN)
   no enzyme is linked to this step in the database
2. L-dopa + 2-oxoglutarate <=> 3-(3,4-dihydroxyphenyl)pyruvate + L-glutamate (EC 2.6.1.49; 2.6.1.49-RXN)
   no enzyme is linked to this step in the database
3. 3-(3,4-dihydroxyphenyl)pyruvate + NAD(P)H + H+ => (R)-3-(3,4-dihydroxyphenyl)lactate + NAD(P)+ (EC 1.1.1.237; RXN-7632)
   enzyme: hydroxyphenyllactate dehydrogenase, encoded by PH02Gene22142, PH02Gene50582, PH02Gene50937, PH02Gene10836
4. (R)-3-(3,4-dihydroxyphenyl)lactate + (E)-caffeoyl-CoA => rosmarinate + coenzyme A (EC 2.3.1.140; RXN-7633)
   no enzyme is linked to this step in the database
[rosmarinic acid biosynthesis I]
5. L-phenylalanine => trans-cinnamate + ammonium (EC 4.3.1.25, 4.3.1.24; PHENYLALANINE-AMMONIA-LYASE-RXN)
   enzyme: phenylalanine ammonia-lyase, encoded by PH02Gene27012, PH02Gene27016, PH02Gene40450, PH02Gene30508, PH02Gene30509, PH02Gene30511, PH02Gene23137, PH02Gene23138, PH02Gene08452, PH02Gene08453, PH02Gene47460, PH02Gene27013, PH02Gene27014, PH02Gene40449
6. H+ + trans-cinnamate + dioxygen + NADPH => H2O + NADP+ + 4-coumarate (EC 1.14.13.11; TRANS-CINNAMATE-4-MONOOXYGENASE-RXN)
   enzyme: cinnamate 4-hydroxylase, encoded by PH02Gene04447, PH02Gene41975, PH02Gene44264, PH02Gene38832, PH02Gene03697, PH02Gene46974
7. 4-coumarate + coenzyme A + ATP => (E)-4-coumaroyl-CoA + AMP + diphosphate (EC 6.2.1.12; 4-COUMARATE--COA-LIGASE-RXN)
   enzyme: 4-coumarate--CoA ligase, encoded by PH02Gene03593, PH02Gene20522, PH02Gene34989, PH02Gene03793, PH02Gene04832, PH02Gene10905, PH02Gene09288, PH02Gene30316, PH02Gene26838, PH02Gene00842, PH02Gene45565, PH02Gene22533, PH02Gene24626, PH02Gene31552, PH02Gene42739, PH02Gene22501, PH02Gene41322
8. (R+)-3-(4-hydroxyphenyl)lactate + (E)-4-coumaroyl-CoA => 4-coumaroyl-4'-hydroxyphenyllactate + coenzyme A (EC 2.3.1.-; RXN-7626)
   no enzyme is linked to this step in the database
9. 4-coumaroyl-4'-hydroxyphenyllactate + a reduced [NADPH-hemoprotein reductase] + dioxygen => 4-coumaroyl-3',4'-dihydroxyphenyllactate + an oxidized [NADPH-hemoprotein reductase] + H2O (EC 1.14.14.-; RXN-7630)
   no enzyme is linked to this step in the database
10. 4-coumaroyl-3',4'-dihydroxyphenyllactate + a reduced [NADPH-hemoprotein reductase] + dioxygen => rosmarinate + an oxidized [NADPH-hemoprotein reductase] + H2O (EC 1.14.14.-; RXN-7631)
   no enzyme is linked to this step in the database
11. 4-coumaroyl-4'-hydroxyphenyllactate + a reduced [NADPH-hemoprotein reductase] + dioxygen => caffeoyl-4'-hydroxyphenyllactate + an oxidized [NADPH-hemoprotein reductase] + H2O (EC 1.14.14.-; RXN-7628)
   no enzyme is linked to this step in the database
   follows step 8
12. caffeoyl-4'-hydroxyphenyllactate + a reduced [NADPH-hemoprotein reductase] + dioxygen => rosmarinate + an oxidized [NADPH-hemoprotein reductase] + H2O (EC 1.14.14.-; RXN-7629)
   no enzyme is linked to this step in the database
13. L-tyrosine + 2-oxoglutarate <=> 3-(4-hydroxyphenyl)pyruvate + L-glutamate (EC 2.6.1.1, 2.6.1.57, 2.6.1.5, 2.6.1.27; TYROSINE-AMINOTRANSFERASE-RXN)
   enzyme: tyrosine aminotransferase, encoded by PH02Gene09041, PH02Gene48500, PH02Gene15894, PH02Gene37152, PH02Gene40604, PH02Gene13031, PH02Gene25831, PH02Gene50415, PH02Gene50925, PH02Gene43672
14. 3-(4-hydroxyphenyl)pyruvate + NAD(P)H + H+ => (R+)-3-(4-hydroxyphenyl)lactate + NAD(P)+ (EC 1.1.1.237; 1.1.1.222-RXN)
   enzyme: (R+)-3-(4-hydroxyphenyl)lactate:NADP+ oxidoreductase, encoded by PH02Gene22142, PH02Gene50582, PH02Gene50937, PH02Gene10836

Genes (51): PH02Gene22142, PH02Gene50582, PH02Gene50937, PH02Gene10836, PH02Gene27012, PH02Gene27016, PH02Gene40450, PH02Gene30508, PH02Gene30509, PH02Gene30511, PH02Gene23137, PH02Gene23138, PH02Gene08452, PH02Gene08453, PH02Gene47460, PH02Gene27013, PH02Gene27014, PH02Gene40449, PH02Gene04447, PH02Gene41975, PH02Gene44264, PH02Gene38832, PH02Gene03697, PH02Gene46974, PH02Gene03593, PH02Gene20522, PH02Gene34989, PH02Gene03793, PH02Gene04832, PH02Gene10905, PH02Gene09288, PH02Gene30316, PH02Gene26838, PH02Gene00842, PH02Gene45565, PH02Gene22533, PH02Gene24626, PH02Gene31552, PH02Gene42739, PH02Gene22501, PH02Gene41322, PH02Gene09041, PH02Gene48500, PH02Gene15894, PH02Gene37152, PH02Gene40604, PH02Gene13031, PH02Gene25831, PH02Gene50415, PH02Gene50925, PH02Gene43672
